Organism: Altericroceibacterium endophyticum. Proteins placed by automatic annotation (unreviewed entries).

Sub-pathway: 2-hydroxy-3-oxobutyl phosphate from D-ribulose 5-phosphate
Step 1 of 1: 3,4-dihydroxy-2-butanone-4-phosphate synthase (EC 4.1.99.12). Genes: ribB (GRI91_05800, A0A6I4T534)
  D-ribulose 5-phosphate = (2S)-2-hydroxy-3-oxobutyl phosphate + formate + H(+) [RHEA:18457]

Sub-pathway: 5-amino-6-(D-ribitylamino)uracil from GTP
Step 1 of 4: GTP cyclohydrolase II (EC 3.5.4.25). Genes: ribA (GRI91_08700, A0A6I4T6J3)
  GTP + 4 H2O = 2,5-diamino-6-hydroxy-4-(5-phosphoribosylamino)-pyrimidine + formate + 2 phosphate + 3 H(+) [RHEA:23704]
Step 2 of 4: diaminohydroxyphosphoribosylaminopyrimidine deaminase (EC 3.5.4.26); 5-amino-6-(5-phosphoribosylamino)uracil reductase (EC 1.1.1.193). Genes: ribD (GRI91_09185, A0A6I4T4V5)
  2,5-diamino-6-hydroxy-4-(5-phosphoribosylamino)-pyrimidine + H2O + H(+) = 5-amino-6-(5-phospho-D-ribosylamino)uracil + NH4(+) [RHEA:21868]
  5-amino-6-(5-phospho-D-ribitylamino)uracil + NADP(+) = 5-amino-6-(5-phospho-D-ribosylamino)uracil + NADPH + H(+) [RHEA:17845]

Sub-pathway: riboflavin from 2-hydroxy-3-oxobutyl phosphate and 5-amino-6-(D-ribitylamino)uracil
Step 1 of 2: 6,7-dimethyl-8-ribityllumazine synthase (EC 2.5.1.78). Genes: ribH (GRI91_02345, A0A6I4T2P0)
  (2S)-2-hydroxy-3-oxobutyl phosphate + 5-amino-6-(D-ribitylamino)uracil = 6,7-dimethyl-8-(1-D-ribityl)lumazine + phosphate + 2 H2O + H(+) [RHEA:26152]

Pathway: riboflavin biosynthesis (cofactor biosynthesis) in Altericroceibacterium endophyticum.
